Cytoskeleton organisation > microtubular network > microtubule dynamics > microtubule (MT) plus-end-tracking > MT plus-end-tracking protein (EB1)
Spirodela polyrhiza, MapMan bin assignment (MapMan store resource 545)

Identifier: 20.1.5.1.1
Parent bin: Cytoskeleton organisation > microtubular network > microtubule dynamics > microtubule (MT) plus-end-tracking

Genes assigned to this bin (3):
- spipo15g0001800
- spipo17g0040100
- spipo4g0022100
